# Biosynthesis of siderophore group nonribosomal peptides - Streptomyces griseoviridis
KEGG pathway sgd01053
Organism: Streptomyces griseoviridis (Prokaryotes > Bacteria > Actinomycetota > Streptomyces)
Projected from a reference pathway through KEGG orthologs, so not all of it need apply to this organism.
Class: Metabolism > Metabolism of terpenoids and polyketides

## Reactions
  2,3-Dihydroxybenzoate => Enterochelin. 6 ATP + 3 2,3-Dihydroxybenzoate + 3 L-Serine <=> Enterochelin + 6 AMP + 6 Diphosphate (R07644, EC 6.3.2.14). Catalysed by enterobactin synthetase component D / holo-[acyl-carrier protein] synthase: ELQ87_05780; 2,3-dihydroxybenzoate---[aryl-carrier protein] ligase: ELQ87_35710.
  Isochorismate => Salicylate. Isochorismate <=> Salicylate + Pyruvate (R06602, EC 4.2.99.21). Catalysed by salicylate synthetase: ELQ87_35715.

## Other genes on the map
  ELQ87_35755: amino acid adenylation domain-containing protein [K04788]
